Vancomycin resistance - Halobacillus mangrovi
KEGG pathway hmn01502
Organism: Halobacillus mangrovi (Prokaryotes > Bacteria > Bacilli > Halobacillus)
Genes are placed on KEGG's reference pathway by orthology. The organism may not use every step.
Class: Human Diseases > Drug resistance: antimicrobial

Genes:
- HM131_10415: D-alanine--D-alanine ligase [K01921; EC 6.3.2.4]
- HM131_19320: alanine racemase [K01775; EC 5.1.1.1]
- HM131_12280: UDP-N-acetylmuramoylalanyl-D-glutamate--2,6-diaminopimelate ligase [K01929; EC 6.3.2.10]
- HM131_12275: phospho-N-acetylmuramoyl-pentapeptide-transferase [K01000; EC 2.7.8.13]
- HM131_15610: undecaprenyldiphospho-muramoylpentapeptide beta-N-acetylglucosaminyltransferase [K02563; EC 2.4.1.227]
- HM131_15305: D-alanyl-D-alanine carboxypeptidase [K07260; EC 3.4.17.14]
